Pantothenate and CoA biosynthesis - Chryseobacterium sp. StRB126
KEGG pathway chz00770
Organism: Chryseobacterium sp. StRB126 (Prokaryotes > Bacteria > Bacteroidota > Chryseobacterium)
Genes are placed on KEGG's reference pathway by orthology. The organism may not use every step.
Class: Metabolism > Metabolism of cofactors and vitamins

Pantothenate biosynthesis, valine/L-aspartate => pantothenate (module M00119, complete in this genome)
1) L-Valine <=> 3-Methyl-2-oxobutanoic acid. L-Valine + 2-Oxoglutarate <=> 3-Methyl-2-oxobutanoic acid + L-Glutamate (R01214, EC 2.6.1.42). Catalysed by branched-chain amino acid aminotransferase: ilvE2 (CHSO_1539), CHSO_2242.
2) 3-Methyl-2-oxobutanoic acid => 2-Dehydropantoate. 5,10-Methylenetetrahydrofolate + 3-Methyl-2-oxobutanoic acid + H2O <=> Tetrahydrofolate + 2-Dehydropantoate (R01226, EC 2.1.2.11). Catalysed by 3-methyl-2-oxobutanoate hydroxymethyltransferase: CHSO_4720.
3) 2-Dehydropantoate <=> (R)-Pantoate. (R)-Pantoate + NADP+ <=> 2-Dehydropantoate + NADPH + H+ (R02472, EC 1.1.1.169). Catalysed by 2-dehydropantoate 2-reductase: panE (CHSO_2104).
4) New starting compound: L-Aspartate => beta-Alanine. L-Aspartate <=> beta-Alanine + CO2 (R00489, EC 4.1.1.11). Catalysed by aspartate 1-decarboxylase: CHSO_4081.
5) (R)-Pantoate + beta-Alanine => Pantothenate. ATP + (R)-Pantoate + beta-Alanine <=> AMP + Diphosphate + Pantothenate (R02473, EC 6.3.2.1). Catalysed by pantoate--beta-alanine ligase: CHSO_1007.

Coenzyme A biosynthesis, pantothenate => CoA (module M00120, complete in this genome)
1) Pantothenate => D-4'-Phosphopantothenate. ATP + Pantothenate <=> ADP + D-4'-Phosphopantothenate (R03018, EC 2.7.1.33). Catalysed by type III pantothenate kinase: CHSO_0344.
2) D-4'-Phosphopantothenate => (R)-4'-Phosphopantothenoyl-L-cysteine. CTP + D-4'-Phosphopantothenate + L-Cysteine <=> CMP + Diphosphate + (R)-4'-Phosphopantothenoyl-L-cysteine (R04231, EC 6.3.2.5). Catalysed by phosphopantothenoylcysteine decarboxylase / phosphopantothenate---cysteine ligase: CHSO_4796.
3) (R)-4'-Phosphopantothenoyl-L-cysteine => Pantetheine 4'-phosphate. (R)-4'-Phosphopantothenoyl-L-cysteine <=> Pantetheine 4'-phosphate + CO2 (R03269, EC 4.1.1.36). Catalysed by phosphopantothenoylcysteine decarboxylase / phosphopantothenate---cysteine ligase: CHSO_4796.
4) Pantetheine 4'-phosphate <=> Dephospho-CoA. ATP + Pantetheine 4'-phosphate <=> Diphosphate + Dephospho-CoA (R03035, EC 2.7.7.3). Catalysed by pantetheine-phosphate adenylyltransferase: CHSO_0840.
5) Dephospho-CoA => CoA. ATP + Dephospho-CoA <=> ADP + CoA (R00130, EC 2.7.1.24). Catalysed by dephospho-CoA kinase: CHSO_4467.

Further reactions
* 3-Aminopropanal => beta-Alanine. 3-Aminopropanal + NAD+ + H2O <=> beta-Alanine + NADH + H+ (R00904, EC 1.2.1.3). Catalysed by aldehyde dehydrogenase (NAD+): ywdH (CHSO_2838).
* CoA + Apo-[acyl-carrier protein] => Acyl-carrier protein + Adenosine 3',5'-bisphosphate. CoA + Apo-[acyl-carrier protein] <=> Adenosine 3',5'-bisphosphate + Acyl-carrier protein (R01625, EC 2.7.8.-). Catalysed by 4'-phosphopantetheinyl transferase: CHSO_0530.
* Acyl-carrier protein => Pantetheine 4'-phosphate + Apo-[acyl-carrier protein]. Acyl-carrier protein + H2O <=> Pantetheine 4'-phosphate + Apo-[acyl-carrier protein] (R01623, EC 3.1.4.14). Catalysed by acyl carrier protein phosphodiesterase: acpH (CHSO_4315).
* Pyruvate => (S)-2-Acetolactate. (S)-2-Acetolactate + CO2 <=> 2 Pyruvate (R00226, EC 2.2.1.6). Catalysed by acetolactate synthase I/II/III large subunit: CHSO_1541; acetolactate synthase I/III small subunit: CHSO_1542.
* (S)-2-Acetolactate => (R)-2,3-Dihydroxy-3-methylbutanoate. (R)-2,3-Dihydroxy-3-methylbutanoate + NADP+ <=> (S)-2-Acetolactate + NADPH + H+ (R04439, EC 1.1.1.86). Catalysed by ketol-acid reductoisomerase: ilv-2 (CHSO_1543).
* (R)-2,3-Dihydroxy-3-methylbutanoate => 3-Methyl-2-oxobutanoic acid. (R)-2,3-Dihydroxy-3-methylbutanoate <=> 3-Methyl-2-oxobutanoic acid + H2O (R04441, EC 4.2.1.9). Catalysed by dihydroxy-acid dehydratase: ilvD (CHSO_1540).
* Pantetheine => Pantetheine 4'-phosphate. ATP + Pantetheine <=> ADP + Pantetheine 4'-phosphate (R02971, EC 2.7.1.33). Catalysed by type III pantothenate kinase: CHSO_0344.
* N-((R)-Pantothenoyl)-L-cysteine => (R)-4'-Phosphopantothenoyl-L-cysteine. ATP + N-((R)-Pantothenoyl)-L-cysteine <=> ADP + (R)-4'-Phosphopantothenoyl-L-cysteine (R04391, EC 2.7.1.33). Catalysed by type III pantothenate kinase: CHSO_0344.

Compounds on the reference map, across all species
CoA; Pyruvate; L-Aspartate; Adenosine 3',5'-bisphosphate; L-Cysteine; beta-Alanine; Uracil; 3-Methyl-2-oxobutanoic acid; L-Valine; Acyl-carrier protein; 5,6-Dihydrouracil; (R)-Pantoate; Spermine; Pantetheine; Pantothenate; Dephospho-CoA; 2-Dehydropantoate; (R)-4-Dehydropantoate; (R)-3,3-Dimethylmalate; Pantetheine 4'-phosphate; 3-Ureidopropionate; D-4'-Phosphopantothenate; Apo-[acyl-carrier protein]; N-((R)-Pantothenoyl)-L-cysteine; (R)-2,3-Dihydroxy-3-methylbutanoate; (R)-4'-Phosphopantothenoyl-L-cysteine; 3-Aminopropanal; Pantothenol; (S)-2-Acetolactate; (R)-4-Phosphopantoate

Modules complete in this genome
* Valine/isoleucine biosynthesis, pyruvate => valine / 2-oxobutanoate => isoleucine (M00019)
* Pantothenate biosynthesis, valine/L-aspartate => pantothenate (M00119)
* Coenzyme A biosynthesis, pantothenate => CoA (M00120)

Related pathways
* Glycolysis / Gluconeogenesis; Pyrimidine metabolism; Alanine, aspartate and glutamate metabolism; Cysteine and methionine metabolism; Arginine and proline metabolism; beta-Alanine metabolism; Propanoate metabolism
